A KEGG organism pathway
Organism: Dickeya dianthicola (Prokaryotes > Bacteria > Enterobacteria > Dickeya)
Projected from a reference pathway through KEGG orthologs, so not all of it need apply to this organism.

## Reaction sequence 1
(1) D-Fructose 6-phosphate => D-Glucosamine 6-phosphate. L-Glutamine + D-Fructose 6-phosphate <=> L-Glutamate + D-Glucosamine 6-phosphate (R00768, EC 2.6.1.16). Catalysed by glutamine---fructose-6-phosphate transaminase (isomerizing): DDI_4249.
(2) D-Glucosamine 6-phosphate <=> alpha-D-Glucosamine 1-phosphate. alpha-D-Glucosamine 1-phosphate <=> D-Glucosamine 6-phosphate (R02060, EC 5.4.2.10). Catalysed by phosphoglucosamine mutase: DDI_0449.
(3) alpha-D-Glucosamine 1-phosphate => N-Acetyl-alpha-D-glucosamine 1-phosphate. Acetyl-CoA + alpha-D-Glucosamine 1-phosphate <=> CoA + N-Acetyl-alpha-D-glucosamine 1-phosphate (R05332, EC 2.3.1.157). Catalysed by bifunctional UDP-N-acetylglucosamine pyrophosphorylase / glucosamine-1-phosphate N-acetyltransferase: DDI_4248.
(4) N-Acetyl-alpha-D-glucosamine 1-phosphate => UDP-N-acetyl-alpha-D-glucosamine. UTP + N-Acetyl-alpha-D-glucosamine 1-phosphate <=> Diphosphate + UDP-N-acetyl-alpha-D-glucosamine (R00416, EC 2.7.7.23). Catalysed by bifunctional UDP-N-acetylglucosamine pyrophosphorylase / glucosamine-1-phosphate N-acetyltransferase: DDI_4248.
(5) UDP-N-acetyl-alpha-D-glucosamine => UDP-N-acetyl-3-(1-carboxyvinyl)-D-glucosamine. Phosphoenolpyruvate + UDP-N-acetyl-alpha-D-glucosamine <=> UDP-N-acetyl-3-(1-carboxyvinyl)-D-glucosamine + Orthophosphate (R00660, EC 2.5.1.7). Catalysed by UDP-N-acetylglucosamine 1-carboxyvinyltransferase: DDI_0061.
(6) UDP-N-acetyl-3-(1-carboxyvinyl)-D-glucosamine => UDP-N-acetylmuramate. UDP-N-acetylmuramate + NAD+ <=> UDP-N-acetyl-3-(1-carboxyvinyl)-D-glucosamine + NADH + H+ (R03191, EC 1.3.1.98). Catalysed by UDP-N-acetylmuramate dehydrogenase: DDI_4532. Alternatively: UDP-N-acetylmuramate + NADP+ <=> UDP-N-acetyl-3-(1-carboxyvinyl)-D-glucosamine + NADPH + H+ (R03192, EC 1.3.1.98). Catalysed by UDP-N-acetylmuramate dehydrogenase: DDI_4532.

## Reaction sequence 2
(1) alpha-D-Glucose => alpha-D-Glucose 6-phosphate. ATP + alpha-D-Glucose <=> ADP + alpha-D-Glucose 6-phosphate (R01786, EC 2.7.1.2). Catalysed by glucokinase: DDI_4341.
(2) alpha-D-Glucose 6-phosphate <=> D-Glucose 1-phosphate. D-Glucose 1-phosphate <=> alpha-D-Glucose 6-phosphate (R00959, EC 5.4.2.2). Catalysed by phosphoglucomutase: DDI_1039.
(3) D-Glucose 1-phosphate <=> UDP-glucose. UTP + D-Glucose 1-phosphate <=> Diphosphate + UDP-glucose (R00289, EC 2.7.7.9). Catalysed by UTP--glucose-1-phosphate uridylyltransferase: DDI_1128, DDI_1886.

## Reaction sequence 3
(1) D-Fructose 6-phosphate <=> D-Mannose 6-phosphate. D-Mannose 6-phosphate <=> D-Fructose 6-phosphate (R00772, EC 5.3.1.8). Catalysed by mannose-6-phosphate isomerase: DDI_1955.
(2) D-Mannose 6-phosphate <=> D-Mannose 1-phosphate (R01818, EC 5.4.2.8). Catalysed by phosphomannomutase: DDI_3688.
(3) D-Mannose 1-phosphate <=> GDP-mannose. GTP + D-Mannose 1-phosphate <=> Diphosphate + GDP-mannose (R00885, EC 2.7.7.13). Catalysed by mannose-1-phosphate guanylyltransferase: DDI_3687.

## Reaction sequence 4
(1) alpha-D-Galactose => alpha-D-Galactose 1-phosphate. ATP + alpha-D-Galactose <=> ADP + alpha-D-Galactose 1-phosphate (R01092, EC 2.7.1.6). Catalysed by galactokinase: DDI_1085.
(2) alpha-D-Galactose 1-phosphate <=> UDP-alpha-D-galactose. UDP-glucose + alpha-D-Galactose 1-phosphate <=> D-Glucose 1-phosphate + UDP-alpha-D-galactose (R00955, EC 2.7.7.12). Catalysed by UDPglucose--hexose-1-phosphate uridylyltransferase: DDI_1086.

## Reaction sequence 5
(1) UDP-glucose => UDP-glucuronate. UDP-glucose + H2O + 2 NAD+ <=> UDP-glucuronate + 2 NADH + 2 H+ (R00286, EC 1.1.1.22). Catalysed by UDPglucose 6-dehydrogenase: DDI_1127.
(2) UDP-glucuronate <=> UDP-D-galacturonate (R01385, EC 5.1.3.6). Catalysed by UDP-glucuronate 4-epimerase: DDI_1126.

## Further reactions
- 1,6-Anhydro-N-acetyl-beta-muramate => N-Acetylmuramic acid 6-phosphate. ATP + 1,6-Anhydro-N-acetyl-beta-muramate + H2O <=> ADP + N-Acetylmuramic acid 6-phosphate (R12755, EC 2.7.1.170). Catalysed by anhydro-N-acetylmuramic acid kinase: DDI_2384.
- UDP-glucose <=> UDP-alpha-D-galactose (R00291, EC 5.1.3.2). Catalysed by UDP-glucose 4-epimerase: DDI_1087.
- D-Glucosamine 6-phosphate => D-Fructose 6-phosphate. D-Glucosamine 6-phosphate + H2O <=> D-Fructose 6-phosphate + Ammonia (R00765, EC 3.5.99.6). Catalysed by glucosamine-6-phosphate deaminase: DDI_1030.
- UDP-N-acetyl-alpha-D-glucosamine <=> UDP-N-acetyl-D-mannosamine (R00420, EC 5.1.3.14). Catalysed by UDP-N-acetylglucosamine 2-epimerase (non-hydrolysing): DDI_4004.
- N-Acetyl-D-glucosamine 6-phosphate => D-Glucosamine 6-phosphate. N-Acetyl-D-glucosamine 6-phosphate + H2O <=> D-Glucosamine 6-phosphate + Acetate (R02059, EC 3.5.1.25). Catalysed by N-acetylglucosamine-6-phosphate deacetylase: DDI_1029.
- N-Acetyl-D-glucosamine => N-Acetyl-D-glucosamine 6-phosphate. Protein N(pi)-phospho-L-histidine + N-Acetyl-D-glucosamine <=> Protein histidine + N-Acetyl-D-glucosamine 6-phosphate (R05199, EC 2.7.1.193). Catalysed by sugar PTS system EIIA component: DDI_0638; N-acetylglucosamine PTS system EIICBA or EIICB component: DDI_1031.
- D-Glucosamine => D-Glucosamine 6-phosphate. ATP + D-Glucosamine <=> ADP + D-Glucosamine 6-phosphate (R01961, EC 2.7.1.8). Catalysed by glucosamine kinase: DDI_0307, DDI_3502, DDI_3501.
- Chitobiose => N-Acetyl-D-glucosamine. Chitobiose + H2O <=> 2 N-Acetyl-D-glucosamine (R00022, EC 3.2.1.52). Catalysed by beta-N-acetylhexosaminidase: DDI_2486, DDI_1584.
- N-Acetylmuramic acid 6-phosphate <=> N-Acetyl-D-glucosamine 6-phosphate. (R)-Lactate + N-Acetyl-D-glucosamine 6-phosphate <=> N-Acetylmuramic acid 6-phosphate + H2O (R08555, EC 4.2.1.126). Catalysed by N-acetylmuramic acid 6-phosphate etherase: DDI_3030.
- N-Acetylmuramate => N-Acetylmuramic acid 6-phosphate. N-Acetylmuramate + Protein N(pi)-phospho-L-histidine <=> N-Acetylmuramic acid 6-phosphate + Protein histidine (R08559, EC 2.7.1.192). Catalysed by sugar PTS system EIIA component: DDI_0638.
- alpha-D-Glucose 6-phosphate <=> beta-D-Fructose 6-phosphate (R02740, EC 5.3.1.9). Catalysed by glucose-6-phosphate isomerase: DDI_3794.
- alpha-D-Glucose 6-phosphate <=> D-Fructose 6-phosphate (R13199, EC 5.3.1.9). Catalysed by glucose-6-phosphate isomerase: DDI_3794.
- D-Glucose 1-phosphate <=> ADP-glucose. ATP + D-Glucose 1-phosphate <=> Diphosphate + ADP-glucose (R00948, EC 2.7.7.27). Catalysed by glucose-1-phosphate adenylyltransferase: DDI_3941.
- D-Mannose => D-Mannose 6-phosphate. Protein N(pi)-phospho-L-histidine + D-Mannose <=> Protein histidine + D-Mannose 6-phosphate (R02630, EC 2.7.1.191). Catalysed by mannose PTS system EIIAB component: DDI_2088; mannose PTS system EIIC component: DDI_2089; mannose PTS system EIID component: DDI_2090.
- GDP-L-fucose <=> GDP-4-dehydro-6-deoxy-D-mannose. GDP-L-fucose + NADP+ <=> GDP-4-dehydro-6-deoxy-D-mannose + NADPH + H+ (R05692, EC 1.1.1.271). Catalysed by GDP-L-fucose synthase: DDI_3692.
- D-Fructose => D-Fructose 6-phosphate. ATP + D-Fructose <=> ADP + D-Fructose 6-phosphate (R00760, EC 2.7.1.4). Catalysed by fructokinase: DDI_2041, DDI_0845, DDI_0123.
- D-Glucose => alpha-D-Glucose 6-phosphate. Protein N(pi)-phospho-L-histidine + D-Glucose <=> Protein histidine + alpha-D-Glucose 6-phosphate (R02738, EC 2.7.1.199). Catalysed by sugar PTS system EIIA component: DDI_0638; glucose PTS system EIICB or EIICBA component: DDI_2493.

## Other genes on the map
- DDI_4003: UDP-N-acetyl-D-mannosamine dehydrogenase [K02472; EC 1.1.1.336]
- DDI_4291: UDP-glucuronic acid oxidas (UDP-4-keto-hexauronic acid decarboxylating) [K10011; EC 2.1.2.13, 1.1.1.305]
- DDI_4289: UDP-4-amino-4-deoxy-L-arabinose--oxoglutarat aminotransferase [K07806; EC 2.6.1.87]
- DDI_4290: Polymyxin resistance protein ArnC, glucosyl transferase [K10012; EC 2.4.2.53]
- DDI_4292: Polymyxin resistance protein PmrJ, predicte deacetylase [K13014; EC 3.5.1.-]
- DDI_3689: GDP-mannose 4,6-dehydratase [K01711; EC 4.2.1.47]

## Compounds on the reference map, across all species
UDP-glucose; D-Glucose; UDP-N-acetyl-alpha-D-glucosamine; UDP-alpha-D-galactose; D-Fructose 6-phosphate; D-Fructose; GDP-mannose; D-Glucose 1-phosphate; CMP-N-acetylneuraminate; N-Acetyl-D-glucosamine; D-Mannose; UDP-glucuronate; D-Xylose; UDP-D-xylose; D-Glucuronate; UDP-N-acetyl-D-galactosamine; D-Arabinose; L-Arabinose; alpha-D-Glucose; N-Acetylneuraminate; D-Mannose 6-phosphate; GDP-L-fucose; D-Glucosamine; D-Galacturonate; D-Glucosamine 6-phosphate; N-Acetyl-D-glucosamine 6-phosphate; GDP-glucose; alpha-D-Galactose 1-phosphate; Chitin; ADP-glucose; CDP-glucose; UDP-D-galacturonate; D-Mannose 1-phosphate; N-Acetyl-D-mannosamine; alpha-D-Glucose 6-phosphate; Pectin; Chitosan; UDP-L-arabinose; GDP-D-mannuronate; alpha-D-Galactose; Ferricytochrome b5; Ferrocytochrome b5; L-Fucose; UDP-N-acetylmuramate; N-Acetyl-D-galactosamine; UDP-N-acetyl-D-mannosamine; CDP-4-dehydro-6-deoxy-D-glucose; GDP-4-dehydro-6-deoxy-D-mannose; UDP-apiose; Chitobiose; CDP-abequose; UDP-L-rhamnose; GDP-L-galactose; 1,4-beta-D-Xylan; Arabinan; N-Acetylmuramate; GDP-6-deoxy-D-talose; L-Fucose 1-phosphate; GDP-6-deoxy-D-mannose; N-Glycoloyl-neuraminate; CDP-3,6-dideoxy-D-glucose; CDP-3,6-dideoxy-D-mannose; CMP-N-glycoloylneuraminate; UDP-alpha-D-galactofuranose; beta-L-Arabinose 1-phosphate; 1-Phospho-alpha-D-galacturonate; UDP-4-dehydro-6-deoxy-D-glucose; N-Acetyl-D-mannosamine 6-phosphate; CDP-4-dehydro-3,6-dideoxy-D-glucose; N-Acetyl-alpha-D-glucosamine 1-phosphate; UDP-N-acetyl-2-amino-2-deoxy-D-glucuronate; UDP-2-acetamido-4-dehydro-2,6-dideoxyglucose; UDP-2-acetamido-4-amino-2,4,6-trideoxy-alpha-D-glucose; UDP-N-acetyl-3-(1-carboxyvinyl)-D-glucosamine; D-Glucuronate 1-phosphate; D-Glucosaminide; alpha-D-Glucosamine 1-phosphate; UDP-N-acetyl-D-mannosaminouronate; N-Acetylneuraminate 9-phosphate; D-Galactosamine 6-phosphate; UDP-6-sulfoquinovose; UDP-N-acetyl-D-galactosaminuronic acid; GDP-L-gulose; UDP-L-Ara4N; UDP-L-Ara4FN; UDP-L-Ara4O; Undecaprenyl phosphate alpha-L-Ara4FN; Undecaprenyl phosphate alpha-L-Ara4N; alpha-D-Arabinopyranose 1-phosphate; N-Acetylmuramic acid 6-phosphate; GDP-D-arabinopyranose; CDP-4-dehydro-3,6-dideoxy-D-glucose epimer; CDP-ascarylose; UDP-4-keto-rhamnose; N-Acetyl-alpha-D-galactosamine 1-phosphate; UDP-L-arabinofuranose; UDP-2,3-diacetamido-2,3-dideoxy-alpha-D-glucuronate; UDP-2,3-diacetamido-2,3-dideoxy-alpha-D-mannuronate; 1,6-Anhydro-N-acetyl-beta-muramate; UDP-2-acetamido-2,6-dideoxy-beta-L-arabino-hexos-4-ulose; UDP-4-amino-4,6-dideoxy-N-acetyl-beta-L-altrosamine; UDP-2,4-bis(acetamido)-2,4,6-trideoxy-beta-L-altropyranose; 2,4-Bis(acetamido)-2,4,6-trideoxy-beta-L-altropyranose; Pseudaminic acid; CMP-pseudaminic acid; UDP-N,N'-diacetylbacillosamine; UDP-2-acetamido-3-amino-2,3-dideoxy-alpha-D-glucuronate; UDP-2-acetamido-2-deoxy-alpha-D-ribo-hex-3-uluronate; N,N'-Diacetyllegionaminate; CMP-N,N'-diacetyllegionaminate; 2,4-Diacetamido-2,4,6-trideoxy-D-mannopyranose; GDP-4-amino-4,6-dideoxy-alpha-D-mannose; GDP-4-acetamido-4,6-dideoxy-alpha-D-mannose; 3-Deoxy-D-glycero-D-galacto-non-2-ulopyranosonate; N-Acetylmuramic acid alpha-1-phosphate; 3-Deoxy-D-glycero-D-galacto-non-2-ulopyranosonate 9-phosphate; CMP-3-deoxy-D-glycero-D-galacto-non-2-ulopyranosonate; alpha-D-Galactosamine 1-phosphate

The pathway described above: Amino sugar and nucleotide sugar metabolism - Dickeya dianthicola
KEGG pathway ddq00520
Class: Metabolism > Carbohydrate metabolism

## Modules complete in this genome
- UDP-Glc biosynthesis, Glc => UDP-Glc (M00549)
- UDP-Gal biosynthesis, Gal => UDP-Gal (M00554)
- UDP-GlcNAc biosynthesis, prokaryotes, Fru-6P => UDP-GlcNAc (M00909)
- UDP-MurNAc biosynthesis, Fru-6P => UDP-MurNAc (M00995)
- UDP-GlcA/GalA biosynthesis, UDP-Glc => UDP-GlcA => UDP-GalA (M00999)
- GDP-Man biosynthesis, Fru-6P => GDP-Man (M01000)

## Related pathways
- Glycolysis / Gluconeogenesis; Pentose and glucuronate interconversions; Fructose and mannose metabolism; Galactose metabolism; Ascorbate and aldarate metabolism; Starch and sucrose metabolism; Polyketide sugar unit biosynthesis; Acarbose and validamycin biosynthesis; Lipopolysaccharide biosynthesis; Peptidoglycan biosynthesis
